A KEGG organism pathway
Organism: Aminobacterium colombiense (Prokaryotes > Bacteria > Synergistota > Aminobacterium)
Genes are placed on KEGG's reference pathway by orthology. The organism may not use every step.

Genes
* Amico_0589: enolase [K01689; EC 4.2.1.11]
* Amico_0701: polyribonucleotide nucleotidyltransferase [K00962; EC 2.7.7.8]
* Amico_0350: DEAD/DEAH box helicase domain protein [K05592; EC 5.6.2.7]
* Amico_1476: transcription termination factor Rho [K03628]
* Amico_1405: metal dependent phosphohydrolase [K18682; EC 3.1.-.-]
* Amico_1467: beta-lactamase domain protein [K12574; EC 3.1.-.-]
* Amico_1481: 6-phosphofructokinase [K00850; EC 2.7.1.11]
* Amico_1801: chaperone protein DnaK [K04043]
* Amico_1441: chaperone protein DnaK [K04043]
* Amico_0582: chaperonin GroEL [K04077; EC 5.6.1.7]

This pathway is RNA degradation - Aminobacterium colombiense.
KEGG pathway aco03018
Class: Genetic Information Processing > Folding, sorting and degradation

The correct processing, quality control and turnover of cellular RNA molecules are critical to many aspects in the expression of genetic information. In eukaryotes, two major pathways of mRNA decay exist and both pathways are initiated by poly(A) shortening of the mRNA. In the 5' to 3' pathway, this is followed by decapping which then permits the 5' to 3' exonucleolytic degradation of transcripts. In the 3' to 5' pathway, the exosome, a large multisubunit complex, plays a key role. The exosome exists in archaeal cells, too. In bacteria, endoribonuclease E, a key enzyme involved in RNA decay and processing, organizes a protein complex called degradosome. RNase E or R interacts with the phosphate-dependent exoribonuclease polynucleotide phosphorylase, DEAD-box helicases, and additional factors in the RNA-degrading complex.
